# Predicted complex DUX1-DUX3
Organism: Homo sapiens
Complex Portal accession: CPX-17620

Components:
1. DUX1 (Double homeobox protein 1, UniProt O43812)
2. DUX3 (Putative double homeobox protein 3, UniProt Q96PT4)

hu.MAP: huMAP3_00403.1
Evidence: machine learning method evidence used in automatic assertion (ECO:0008004)